EMBL GEMs Bifidobacterium stellenboschense DSM 23968: 4 hydroxyphenylacetate catabolism
Organism: Bifidobacterium stellenboschense DSM 23968
4 reactions and 2 genes.
The model file names no subsystems; reactions are grouped by the subsystem or pathway that their identifiers have in BiGG, VMH, KEGG or MetaCyc, so a group may be only a fragment of its pathway.

1. 5 carboxymethyl 2 hydroxymuconate delta isomerase (CMHMI), EC 5.3.3.10
   5-Carboxymethyl-2-hydroxymuconate → 5-Carboxy-2-oxohept-3-enedioate  (cytosol)

2. 5 carboxy 2 oxohept 3 enedioate decarboxylation (OPTCCL)
   H+ + 5-Carboxy-2-oxohept-3-enedioate → CO2 + 2-Hydroxyhepta-2-4-dienedioate  (cytosol)
   Genes: WP_034529047.1

3. 4 hydroxyphenylacetate 3 monooxygenase nadh (HPA3MO), EC 1.14.14.9
   H+ + Nicotinamide adenine dinucleotide - reduced + O2 + 4-Hydroxyphenylacetate → H2O + Nicotinamide adenine dinucleotide + 3-4-Dihydroxyphenylacetate  (cytosol)
   Genes: WP_051922805.1

4. 3 4 dihydroxyphenylacetate 2 3 dioxygenase (DHPDO), EC 1.13.11.15
   O2 + 3-4-Dihydroxyphenylacetate → H+ + 2-Hydroxy-5-carboxymethylmuconate-Semialdehyde  (cytosol)

Genes: WP_051922805.1, WP_034529047.1